L-lysine biosynthesis via DAP pathway in Porphyromonas macacae

Class: Amino-acid biosynthesis. Proteins placed by automatic annotation (unreviewed entries).

Sub-pathway: (S)-tetrahydrodipicolinate from L-aspartate
Step 1 of 4: aspartate kinase (EC 2.7.2.4). Genes: HQ47_02060 (A0A0A2EFE0)
  L-aspartate + ATP = 4-phospho-L-aspartate + ADP [RHEA:23776]
Step 2 of 4: aspartate-semialdehyde dehydrogenase (EC 1.2.1.11). Genes: asd (HQ47_08745, A0A0A2E682)
  L-aspartate 4-semialdehyde + phosphate + NADP(+) = 4-phospho-L-aspartate + NADPH + H(+) [RHEA:24284]
Step 3 of 4: 4-hydroxy-tetrahydrodipicolinate synthase (EC 4.3.3.7). Genes: dapA (HQ47_07725, A0A0A2EAA2)
  L-aspartate 4-semialdehyde + pyruvate = (2S,4S)-4-hydroxy-2,3,4,5-tetrahydrodipicolinate + H2O + H(+) [RHEA:34171]

Sub-pathway: DL-2,6-diaminopimelate from (S)-tetrahydrodipicolinate
Step 1 of 1: diaminopimelate dehydrogenase (EC 1.4.1.16). Genes: HQ47_06890 (A0A0A2G5U9)
  meso-2,6-diaminopimelate + NADP(+) + H2O = (S)-2-amino-6-oxoheptanedioate + NH4(+) + NADPH + H(+) [RHEA:13561]
